Organism: Avicennia marina
Source: MapMan bin assignment (PLAZA 5.0)

Genes assigned to this bin (2):
- MSTRG.5132
- MSTRG.27954

MapMan bin: Vesicle trafficking > post-Golgi trafficking > target membrane fusion > membrane fusion complexes > Qa-type SNARE components > SYP4-group component
Identifier: 22.3.5.1.1.4
Parent bin: Vesicle trafficking > post-Golgi trafficking > target membrane fusion > membrane fusion complexes > Qa-type SNARE components
